Propanoate metabolism - Theropithecus gelada (gelada)
KEGG pathway tge00640
Organism: Theropithecus gelada (gelada) (Eukaryotes > Animals > Mammals > Primates)
Projected from a reference pathway through KEGG orthologs, so not all of it need apply to this organism.
Class: Metabolism > Carbohydrate metabolism

Propanoyl-CoA metabolism, propanoyl-CoA => succinyl-CoA (module M00741, complete in this genome)
1) Propanoyl-CoA => (S)-Methylmalonyl-CoA. ATP + Propanoyl-CoA + HCO3- <=> ADP + Orthophosphate + (S)-Methylmalonyl-CoA (R01859, EC 6.4.1.3). Catalysed by propionyl-CoA carboxylase alpha subunit: PCCA (112610664); propionyl-CoA carboxylase beta subunit: PCCB (112618698).
2) (S)-Methylmalonyl-CoA <=> (R)-Methylmalonyl-CoA. (R)-Methylmalonyl-CoA <=> (S)-Methylmalonyl-CoA (R02765, EC 5.1.99.1). Catalysed by methylmalonyl-CoA/ethylmalonyl-CoA epimerase: MCEE (112604707).
3) (R)-Methylmalonyl-CoA <=> Succinyl-CoA (R00833, EC 5.4.99.2). Catalysed by methylmalonyl-CoA mutase: MMUT (112622703).

Malonate semialdehyde pathway, propanoyl-CoA => acetyl-CoA (module M00013, partly present)
1) Propanoyl-CoA <=> Propenoyl-CoA. Electron-transferring flavoprotein + Propanoyl-CoA <=> Reduced electron-transferring flavoprotein + Propenoyl-CoA (R04432, EC 1.3.8.1). Catalysed by butyryl-CoA dehydrogenase: ACADS (112635486). Alternatively: Propanoyl-CoA + Oxygen <=> Propenoyl-CoA + Hydrogen peroxide (R12356, EC 1.3.3.6). Catalysed by acyl-CoA oxidase: ACOX1 (112609997), ACOX3 (112624878).
2) Propenoyl-CoA <=> 3-Hydroxypropionyl-CoA. 3-Hydroxypropionyl-CoA <=> Propenoyl-CoA + H2O (R03045, EC 4.2.1.17). Catalysed by enoyl-CoA hydratase: ECHS1 (112631260); enoyl-CoA hydratase / 3-hydroxyacyl-CoA dehydrogenase / 3,2-trans-enoyl-CoA isomerase: EHHADH (112619647); enoyl-CoA hydratase / long-chain 3-hydroxyacyl-CoA dehydrogenase: HADHA (112637000).
3) 3-Hydroxypropionyl-CoA => 3-Hydroxypropanoate. 3-Hydroxypropanoate + CoA <=> 3-Hydroxypropionyl-CoA + H2O (R03158, EC 3.1.2.4). Catalysed by 3-hydroxyisobutyryl-CoA hydrolase: HIBCH (112635808).
4) 3-Hydroxypropanoate <=> 3-Oxopropanoate. Reaction R01608. No gene is listed for this step.
5) 3-Oxopropanoate => Acetyl-CoA. 3-Oxopropanoate + CoA + NAD+ <=> Acetyl-CoA + CO2 + NADH + H+ (R00705, EC 1.2.1.18, 1.2.1.27). Catalysed by malonate-semialdehyde dehydrogenase (acetylating) / methylmalonate-semialdehyde dehydrogenase: ALDH6A1 (112628793). Alternatively: 3-Oxopropanoate + CoA + NADP+ <=> Acetyl-CoA + CO2 + NADPH + H+ (R00706, EC 1.2.1.18). Catalysed by malonate-semialdehyde dehydrogenase (acetylating) / methylmalonate-semialdehyde dehydrogenase: ALDH6A1.

Further reactions
- Propanoyl-CoA <=> Propionyladenylate. Propionyladenylate + CoA <=> AMP + Propanoyl-CoA (R00926, EC 6.2.1.1, 6.2.1.17). Catalysed by acetyl-CoA synthetase: ACSS2 (112632703), ACSS1 (112633728); propionyl-CoA synthetase: ACSS3 (112634503).
- Propionyladenylate <=> Propanoate. ATP + Propanoate <=> Diphosphate + Propionyladenylate (R01354, EC 6.2.1.1, 6.2.1.17). Catalysed by acetyl-CoA synthetase: ACSS2, ACSS1; propionyl-CoA synthetase: ACSS3.
- Thiamin diphosphate + 2-Oxobutanoate => 2-(alpha-Hydroxypropyl)thiamine diphosphate. 2-Oxobutanoate + Thiamin diphosphate <=> 2-(alpha-Hydroxypropyl)thiamine diphosphate + CO2 (R10996, EC 1.2.4.4). Catalysed by 2-oxoisovalerate dehydrogenase E1 component subunit alpha: BCKDHA (112612156); 2-oxoisovalerate dehydrogenase E1 component subunit beta: BCKDHB (112623328).
- 2-(alpha-Hydroxypropyl)thiamine diphosphate + Enzyme N6-(lipoyl)lysine <=> Enzyme N6-(S-propyldihydrolipoyl)lysine + Thiamin diphosphate (R10997, EC 1.2.4.4). Catalysed by 2-oxoisovalerate dehydrogenase E1 component subunit alpha: BCKDHA; 2-oxoisovalerate dehydrogenase E1 component subunit beta: BCKDHB.
- Enzyme N6-(S-propyldihydrolipoyl)lysine => Enzyme N6-(dihydrolipoyl)lysine + Propanoyl-CoA. Propanoyl-CoA + Enzyme N6-(dihydrolipoyl)lysine <=> CoA + Enzyme N6-(S-propyldihydrolipoyl)lysine (R10998, EC 2.3.1.168). Catalysed by 2-oxoisovalerate dehydrogenase E2 component (dihydrolipoyl transacylase): DBT (112613808).
- Enzyme N6-(dihydrolipoyl)lysine => Enzyme N6-(lipoyl)lysine. Enzyme N6-(dihydrolipoyl)lysine + NAD+ <=> Enzyme N6-(lipoyl)lysine + NADH + H+ (R07618, EC 1.8.1.4). Catalysed by dihydrolipoyl dehydrogenase: DLD (112620168).
- beta-Alanine <=> 3-Oxopropanoate. beta-Alanine + 2-Oxoglutarate <=> 3-Oxopropanoate + L-Glutamate (R00908, EC 2.6.1.19). Catalysed by 4-aminobutyrate aminotransferase / (S)-3-amino-2-methylpropionate transaminase: ABAT (112613761).
- Acetyl-CoA => Malonyl-CoA. ATP + Acetyl-CoA + HCO3- <=> ADP + Orthophosphate + Malonyl-CoA (R00742, EC 6.4.1.2). Catalysed by acetyl-CoA carboxylase / biotin carboxylase 2: ACACB (112635049); acetyl-CoA carboxylase / biotin carboxylase 1: ACACA (112609026).
- Malonyl-CoA => Acetyl-CoA. Malonyl-CoA <=> Acetyl-CoA + CO2 (R00233, EC 4.1.1.9). Catalysed by malonyl-CoA decarboxylase: MLYCD (112614408).
- (S)-Methylmalonyl-CoA => Propanoyl-CoA. (S)-Methylmalonyl-CoA <=> Propanoyl-CoA + CO2 (R00923, EC 4.1.1.-). Catalysed by ethylmalonyl-CoA/methylmalonyl-CoA decarboxylase: ECHDC1 (112622317).
- (S)-Methylmalonate semialdehyde => Propanoyl-CoA. (S)-Methylmalonate semialdehyde + CoA + NAD+ <=> Propanoyl-CoA + CO2 + NADH + H+ (R00935, EC 1.2.1.27). Catalysed by malonate-semialdehyde dehydrogenase (acetylating) / methylmalonate-semialdehyde dehydrogenase: ALDH6A1.
- Succinate <=> Succinyl-CoA. GTP + Succinate + CoA <=> GDP + Orthophosphate + Succinyl-CoA (R00432, EC 6.2.1.4). Catalysed by succinyl-CoA synthetase alpha subunit: SUCLG1 (112604602); succinyl-CoA synthetase beta subunit: SUCLA2 (112610794), SUCLG2 (112619212).
- 2-Hydroxybutanoic acid <=> 2-Oxobutanoate. 2-Hydroxybutanoic acid + NAD+ <=> 2-Oxobutanoate + NADH + H+ (R01000, EC 1.1.1.27). Catalysed by L-lactate dehydrogenase: 112605266, LDHAL6A (112606119), LDHA (112606355), LDHC (112606356), 112613909, 112624787, LDHAL6B (112627364), LDHB (112634676), 112634809, 112636501.

Modules complete in this genome
- Propanoyl-CoA metabolism, propanoyl-CoA => succinyl-CoA (M00741)
